Organism: Scyliorhinus torazame. Proteins placed by automatic annotation (unreviewed entries).

Member: deoxyhypusine monooxygenase (EC 1.14.99.29). Genes: DOHH (scyTo_0015622, A0A401PVM2)
  [eIF5A protein]-deoxyhypusine + AH2 + O2 = [eIF5A protein]-hypusine + A + H2O [RHEA:14101]

Pathway: eIF5A hypusination (protein modification) in Scyliorhinus torazame.
